Organism: Zostera marina
Source: MapMan bin assignment (PLAZA 5.0)

Genes assigned to this bin (3):
- Zosma03g22370
- Zosma01g11610
- Zosma05g05050

MapMan bin: Lipid metabolism > lipid degradation > phospholipase activities > phospholipase A2 activities > phospholipase A2 (pPLA2-II)
Identifier: 5.7.2.2.3
Parent bin: Lipid metabolism > lipid degradation > phospholipase activities > phospholipase A2 activities
